Campylobacter concisus CCONP21O1
================================

Carbohydrate-active enzymes of this genome, by CAZy family (locus or protein name [GenBank protein]).
Taxonomy ID: 199
Lineage: cellular organisms; Bacteria; Pseudomonadati; Campylobacterota; Epsilonproteobacteria; Campylobacterales; Campylobacteraceae; Campylobacter
Glycoside Hydrolases (GH) in 6 proteins; GlycosylTransferases (GT) in 34 proteins; Polysaccharide Lyases (PL) in 1 proteins; Carbohydrate Esterases (CE) in 1 proteins; Carbohydrate-Binding Modules (CBM) in 1 proteins

GH3 (1): MTT38_05625 [YDA60480.1]
GH23 (1): MTT38_03325 [YDA61833.1]
GH23+CBM50+CBM50 (1): MTT38_03240 [YDA61818.1]
GH24 (1): MTT38_01100 [YDA61427.1]
GHnc (2): MTT38_05435 (MltG) [YDA60444.1]; MTT38_03245 [YDA61819.1]
GT2 (6): MTT38_02305 [YDA61645.1]; MTT38_07890 [YDA60893.1]; MTT38_00750 [YDA61363.1]; MTT38_00755 [YDA61364.1]; MTT38_07680 [YDA60853.1]; MTT38_07855 [YDA60886.1]
GT4 (11): MTT38_07675 [YDA60852.1]; MTT38_02410 [YDA61665.1]; MTT38_02465 [YDA61675.1]; MTT38_02480 [YDA61678.1]; MTT38_07885 [YDA60892.1]; MTT38_00760 [YDA61365.1]; MTT38_07665 [YDA60850.1]; MTT38_07655 (PglA) [YDA60848.1]; MTT38_02475 [YDA61677.1]; MTT38_07670 [YDA60851.1]; MTT38_07865 [YDA60888.1]
GT9 (3): MTT38_07845 (WaaC) [YDA60884.1]; MTT38_02415 (WaaF) [YDA61666.1]; MTT38_07860 (RfaQ) [YDA60887.1]
GT19 (1): MTT38_07575 (LpxB) [YDA60832.1]
GT25 (1): MTT38_07685 [YDA60854.1]
GT28 (1): MTT38_05210 (MurG) [YDA60402.1]
GT30 (1): MTT38_04880 (WaaA) [YDA60341.1]
GT51 (2): MTT38_05260 (PbpC) [YDA60412.1]; MTT38_06470 [YDA60622.1]
GT66 (2): MTT38_07660 [YDA60849.1]; MTT38_07695 [YDA60856.1]
GT119 (2): MTT38_07295 [YDA60776.1]; MTT38_05215 [YDA60403.1]
GT121 (1): MTT38_02470 [YDA61676.1]
GTnc (3): MTT38_00710 (fragment) [YDA61355.1]; MTT38_08480 (PseG) [YDA61009.1]; MTT38_00725 [YDA61358.1]
PL1 (1): MTT38_02325 [YDA61649.1]
CE11 (1): MTT38_02650 (LpxC) [YDA61711.1]